Glycogen metabolism in Alligator sinensis

Class: Glycan biosynthesis. Proteins placed by automatic annotation (unreviewed entries).

Other members. Genes: PHKB (A0A1U7SB00), PHKA2 (A0A3Q0GB43), PHKA1 (A0A3Q0GQQ8)
